Carbohydrate-active enzymes of one genome, by CAZy family (JGI protein ids).
Glycoside Hydrolases (GH) in 251 proteins; GlycosylTransferases (GT) in 95 proteins; Polysaccharide Lyases (PL) in 11 proteins; Carbohydrate Esterases (CE) in 27 proteins; Auxiliary Activitys (AA) in 97 proteins; Carbohydrate-Binding Modules (CBM) in 42 proteins

GH1 (1): 244574
GH2 (8): 259431; 29272; 125740; 300025; 293177; 301900; 78092; 264492
GH3 (19): 295548; 306462; 126184; 95496; 43647; 187337; 306339; 289059; 27854; 6233; 301978; 275876; 273046; 50011; 28278; 304067; 302349; 282387; 181398
GH5 (16): 292944; 94039; 144592; 114711; 1665; 288741; 45040; 264955; 287880; 139527; 268351; 112922; 275922; 78480; 191663; 13606
GH6 (2): 291015; 307323
GH7 (5): 289838; 306274; 220725; 66759; 308257
GH10 (2): 77527; 278880
GH11 (2): 298420; 221433
GH12 (1): 276809
GH13 (3): 280998; 283718; 238227
GH13+GH133 (1): 258636
GH15 (1): 256604
GH15+CBM20 (1): 201384
GH16 (15): 267379; 268590; 278412; 242048; 303061; 126272; 307669; 220543; 145742; 284790; 282660; 291909; 286353; 165233; 268576
GH16+CBM1 (1): 202298
GH17 (7): 207304; 298044; 134033; 307035; 258894; 233575; 265227
GH18 (14): 92977; 308215; 284943; 91795; 289006; 278720; 18379; 296626; 271842; 259553; 137548; 194; 53567; 291100
GH18+CBM18 (1): 303380
GH18+CBM18+GH18 (1): 289456
GH20 (2): 79887; 262600
GH25 (1): 274251
GH27 (1): 230521
GH27+CBMnc (1): 259541
GH28 (3): 281344; 262662; 294743
GH29 (2): 28979; 274447
GH30 (4): 259779; 273560; 277796; 281764
GH31 (6): 292643; 209296; 297880; 287023; 153306; 288803
GH32 (1): 276022
GH35 (4): 308271; 131943; 56751; 268957
GH36 (2): 221635; 93312
GH37 (2): 257706; 282544
GH38 (1): 167585
GH43 (9): 22250; 24181; 278527; 277242; 297349; 219542; 265650; 290862; 305748
GH43+CBM35 (3): 288791; 97285; 303958
GH43+CBM66 (1): 258501
GH43+CBM91 (3): 288353; 282256; 130655
GH43+CBMnc (2): 127689; 308282
GH45 (1): 92383
GH47 (9): 274762; 279625; 270668; 304522; 286156; 272084; 296153; 192966; 268107
GH51 (2): 308635; 290345
GH53 (1): 172142
GH55 (7): 123703; 108295; 304413; 283971; 174248; 298209; 194641
GH62 (1): 24628
GH63 (1): 278350
GH64 (3): 268011; 285231; 207328
GH67 (1): 45094
GH71 (2): 273482; 303429
GH72 (4): 271683; 129924; 301398; 206516
GH72+CBM43 (2): 283074; 282841
GH74 (1): 106439
GH75 (2): 108134; 297605
GH76 (11): 214916; 266497; 230167; 276309; 48931; 152291; 287409; 125798; 83512; 259506; 101075
GH78 (2): 293152; 16926
GH79 (5): 283126; 290641; 15050; 67453; 283412
GH81 (1): 295137
GH92 (7): 265220; 108241; 35626; 288773; 261328; 292522; 280525
GH93 (4): 288896; 267963; 288313; 255482
GH94 (1): 220730
GH105 (3): 59687; 50826; 275890
GH115 (1): 31505
GH125 (3): 113721; 270331; 108118
GH127 (1): 284770
GH128 (4): 265508; 265643; 3734; 280983
GH131 (1): 196195
GH132 (2): 35666; 79694
GH142 (1): 282557
GH152 (1): 269037
GH154 (1): 263328
GH195 (1): 283835
GHnc (10): 290172; 203361; 278355; 307721; 271357; 270753; 296216; 263644; 7691; 303174
GT1 (8): 262411; 264330; 280569; 2302; 298951; 120762; 191525; 286729
GT2 (13): 165954; 260867; 155083; 32131; 292704; 261819; 83768; 267665; 64469; 288299; 257022; 261817; 287840
GT3 (1): 264237
GT4 (5): 188299; 301035; 89120; 281892; 1464
GT8 (4): 300892; 2560; 157620; 258592
GT15 (6): 81171; 290696; 249170; 275438; 160189; 278822
GT17 (1): 38048
GT20 (3): 115854; 274871; 258587
GT21 (1): 277056
GT22 (4): 285530; 77303; 278621; 263004
GT24 (1): 272405
GT31 (3): 35904; 284016; 255923
GT32 (2): 222196; 237110
GT33 (1): 285438
GT34 (2): 284867; 271294
GT35 (1): 279733
GT39 (3): 271497; 292938; 269686
GT41 (1): 289998
GT48 (1): 298040
GT50 (1): 26517
GT57 (2): 260142; 63654
GT58 (1): 261595
GT59 (1): 261324
GT62 (4): 166404; 38727; 280261; 269566
GT66 (1): 210501
GT69 (2): 18333; 259496
GT76 (1): 289408
GT90 (5): 270616; 145337; 255917; 49860; 204077
GT139 (1): 275440
GTnc (15): 207065; 273302; 270994; 57062; 287294; 288097; 178364; 276839; 212718; 128273; 293428; 307052; 305523; 265208; 213730
PL1 (2): 260887; 281447
PL3 (1): 275093
PL4 (4): 17566; 103469; 230189; 282925
PL20 (2): 245476; 282774
PL26 (1): 271911
PL42 (1): 266357
CE1 (4): 97789; 265422; 285314; 302783
CE3 (2): 291534; 304644
CE4 (3): 259320; 305532; 300566
CE5 (7): 289494; 290137; 20981; 299217; 291578; 274629; 282908
CE8 (1): 17553
CE9 (1): 209057
CE12 (2): 66322; 274590
CE15 (3): 191572; 291114; 302354
CE16 (1): 286178
CEnc (1): 286582
AA1 (11): 306240; 46693; 260623; 297785; 143109; 306141; 300692; 286149; 186275; 304162; 303517
AA2 (4): 307163; 308471; 305305; 165374
AA3 (34): 266598; 286735; 96245; 302163; 287164; 289329; 289022; 287087; 305657; 123022; 288231; 265705; 290968; 281856; 305036; 286172; 95781; 300293; 286358; 24155; 97842; 308072; 63719; 268132; 248327; 297085; 305317; 285505; 99733; 307888; 270186; 141740; 219025; 294518
AA4 (3): 266537; 46731; 289106
AA5 (1): 81678
AA6 (1): 297816
AA7 (2): 111303; 119353
AA8 (3): 298921; 298504; 308371
AA8+AA3 (1): 38155
AA8+AA3+CBM1 (1): 218909
AA9 (20): 286691; 308002; 215776; 265565; 307161; 302609; 299972; 305177; 267236; 308631; 263267; 112330; 231594; 295319; 302352; 229203; 302399; 303016; 286473; 308191
AA9+CBM1 (4): 140766; 304961; 141186; 85706
AA11 (4): 5820; 308254; 302164; 250065
AA12 (3): 289788; 307457; 288435
AA13+CBM20 (1): 268969
AA14 (1): 124659
AA16 (1): 289012
CBM1+GH6 (1): 288934
CBM13 (1): 305749
CBM18 (1): 288454
CBM18+CBM18+CBM18+CE4 (1): 209580
CBM18+CE4+CBM18+CBM18 (1): 245486
CBM18+GH16 (1): 262516
CBM18+GH18 (1): 303832
CBM20 (1): 183872
CBM21 (1): 285266
CBM48 (2): 249937; 267564
CBM48+GH13 (1): 255551
CBM50 (3): 123978; 104046; 285625
CBM50+CBM50 (2): 34832; 287235
CBM50+CBM50+CBM50+CBM50 (1): 303835
CBM52 (1): 288813
CBMnc (1): 279511

This is Hypoxylon sp. FL0890 v1.0 (HyFL0890_1).